UDP-N-acetyl-alpha-D-glucosamine biosynthesis in Cohnella candida

Class: Nucleotide-sugar biosynthesis. Proteins placed by automatic annotation (unreviewed entries).

Sub-pathway: UDP-N-acetyl-alpha-D-glucosamine from N-acetyl-alpha-D-glucosamine 1-phosphate
Step 1 of 1: UDP-N-acetylglucosamine diphosphorylase (EC 2.7.7.23); glucosamine-1-phosphate N-acetyltransferase (EC 2.3.1.157). Genes: glmU (EAV92_19750, A0A3G3K227)
  N-acetyl-alpha-D-glucosamine 1-phosphate + UTP + H(+) = UDP-N-acetyl-alpha-D-glucosamine + diphosphate [RHEA:13509]
  alpha-D-glucosamine 1-phosphate + acetyl-CoA = N-acetyl-alpha-D-glucosamine 1-phosphate + CoA + H(+) [RHEA:13725]
